7,8-dihydroneopterin triphosphate biosynthesis in Pullulanibacillus pueri

Class: Cofactor biosynthesis. Proteins placed by automatic annotation (unreviewed entries).

Sub-pathway: 7,8-dihydroneopterin triphosphate from GTP
Step 1 of 1: GTP cyclohydrolase I (EC 3.5.4.16). Genes: folE (GCM10007096_13280, A0A8J2ZUY4), folE (GCM10007096_23770, A0A8J2ZWS4)
  GTP + H2O = 7,8-dihydroneopterin 3'-triphosphate + formate + H(+) [RHEA:17473]
